Glycolysis / Gluconeogenesis - Candidatus Methanoliparum sp. LAM-1
KEGG pathway melu00010
Organism: Candidatus Methanoliparum sp. LAM-1 (Prokaryotes > Archaea > Methanobacteriota > Methanoliparum)
Projected from a reference pathway through KEGG orthologs, so not all of it need apply to this organism.
Class: Metabolism > Carbohydrate metabolism

[Gluconeogenesis, oxaloacetate => fructose-6P (module M00003, complete in this genome)]
1) Oxaloacetate => Phosphoenolpyruvate. ATP + Oxaloacetate <=> ADP + Phosphoenolpyruvate + CO2 (R00341, EC 4.1.1.49). Catalysed by phosphoenolpyruvate carboxykinase (ATP): MTLP_03990.
2) Phosphoenolpyruvate <=> 2-Phospho-D-glycerate. 2-Phospho-D-glycerate <=> Phosphoenolpyruvate + H2O (R00658, EC 4.2.1.11). Catalysed by enolase 1/2/3: MTLP_10760.
3) 2-Phospho-D-glycerate <=> 3-Phospho-D-glycerate (R01518, EC 5.4.2.12). Catalysed by 2,3-bisphosphoglycerate-independent phosphoglycerate mutase: MTLP_09200, MTLP_12590.
4) 3-Phospho-D-glycerate <=> 3-Phospho-D-glyceroyl phosphate. ATP + 3-Phospho-D-glycerate <=> ADP + 3-Phospho-D-glyceroyl phosphate (R01512, EC 2.7.2.3). Catalysed by phosphoglycerate kinase: MTLP_12060.
5) 3-Phospho-D-glyceroyl phosphate <=> D-Glyceraldehyde 3-phosphate. D-Glyceraldehyde 3-phosphate + Orthophosphate + NAD+ <=> 3-Phospho-D-glyceroyl phosphate + NADH + H+ (R01061, EC 1.2.1.59). Catalysed by glyceraldehyde-3-phosphate dehydrogenase (NAD(P)+) (phosphorylating): MTLP_05710. Alternatively: D-Glyceraldehyde 3-phosphate + Orthophosphate + NADP+ <=> 3-Phospho-D-glyceroyl phosphate + NADPH + H+ (R01063, EC 1.2.1.59). Catalysed by glyceraldehyde-3-phosphate dehydrogenase (NAD(P)+) (phosphorylating): MTLP_05710.
6) D-Glyceraldehyde 3-phosphate <=> Glycerone phosphate (R01015, EC 5.3.1.1). Catalysed by triosephosphate isomerase (TIM): MTLP_04020.
7) Glycerone phosphate + D-Glyceraldehyde 3-phosphate <=> D-Fructose 1,6-bisphosphate. D-Fructose 1,6-bisphosphate <=> Glycerone phosphate + D-Glyceraldehyde 3-phosphate (R01068, EC 4.1.2.13). Catalysed by fructose 1,6-bisphosphate aldolase/phosphatase: MTLP_04030; fructose-bisphosphate aldolase / 2-amino-3,7-dideoxy-D-threo-hept-6-ulosonate synthase: MTLP_01120.
8) D-Fructose 1,6-bisphosphate => D-Fructose 6-phosphate. D-Fructose 1,6-bisphosphate + H2O <=> D-Fructose 6-phosphate + Orthophosphate (R00762, EC 3.1.3.11). Catalysed by fructose 1,6-bisphosphate aldolase/phosphatase: MTLP_04030.

[Further reactions]
- alpha-D-Glucose 6-phosphate <=> D-Fructose 6-phosphate (R13199, EC 5.3.1.9). Catalysed by glucose-6-phosphate isomerase, archaeal: MTLP_09890.
- Pyruvate <=> Acetyl-CoA. 2 Reduced ferredoxin + Acetyl-CoA + CO2 + 2 H+ <=> 2 Oxidized ferredoxin + Pyruvate + CoA (R01196, EC 1.2.7.1). Catalysed by pyruvate ferredoxin oxidoreductase alpha subunit: porA (MTLP_04530); pyruvate ferredoxin oxidoreductase beta subunit: porB (MTLP_04520); pyruvate ferredoxin oxidoreductase delta subunit: porC_1 (MTLP_04540); pyruvate ferredoxin oxidoreductase gamma subunit: porC_2 (MTLP_04550).
- alpha-D-Glucose 6-phosphate <=> beta-D-Glucose 6-phosphate (R02739, EC 5.3.1.9). Catalysed by glucose-6-phosphate isomerase, archaeal: MTLP_09890.
- alpha-D-Glucose 6-phosphate <=> beta-D-Fructose 6-phosphate (R02740, EC 5.3.1.9). Catalysed by glucose-6-phosphate isomerase, archaeal: MTLP_09890.
- Pyruvate <=> Phosphoenolpyruvate. ATP + Pyruvate + H2O <=> AMP + Phosphoenolpyruvate + Orthophosphate (R00199, EC 2.7.9.2). Catalysed by pyruvate, water dikinase: MTLP_10450.
- Acetyl-CoA => Acetate. ATP + Acetate + CoA <=> ADP + Acetyl-CoA + Orthophosphate (R00229, EC 6.2.1.13). Catalysed by acetate---CoA ligase (ADP-forming) subunit alpha: MTLP_05590, MTLP_04170; acetate---CoA ligase (ADP-forming) subunit beta: MTLP_09860; acetate---CoA ligase (ADP-forming): MTLP_07890, MTLP_12410, MTLP_13010.
- D-Glucose 1-phosphate <=> alpha-D-Glucose 6-phosphate (R00959, EC 5.4.2.2). Catalysed by phosphomannomutase / phosphoglucomutase: glmM (MTLP_10320).

[Modules complete in this genome]
- Gluconeogenesis, oxaloacetate => fructose-6P (M00003)
- Pyruvate oxidation, pyruvate => acetyl-CoA (M00307)
